Organism: Chryseobacterium pennae. Proteins placed by automatic annotation (unreviewed entries).

Sub-pathway: chorismate from D-erythrose 4-phosphate and phosphoenolpyruvate
Step 3 of 7: 3-dehydroquinate dehydratase (EC 4.2.1.10). Genes: aroQ (DRF65_00635, A0A3D9CER1)
  3-dehydroquinate = 3-dehydroshikimate + H2O [RHEA:21096]
Step 5 of 7: shikimate kinase (EC 2.7.1.71). Genes: aroK (DRF65_16690, A0A3D9C5J8)
  shikimate + ATP = 3-phosphoshikimate + ADP + H(+) [RHEA:13121]
Step 6 of 7: 3-phosphoshikimate 1-carboxyvinyltransferase (EC 2.5.1.19). Genes: DRF65_09765 (A0A3D9CA10)
  3-phosphoshikimate + phosphoenolpyruvate = 5-O-(1-carboxyvinyl)-3-phosphoshikimate + phosphate [RHEA:21256]
Step 7 of 7: chorismate synthase (EC 4.2.3.5). Genes: aroC (DRF65_26075, A0A3D9C0R5)
  5-O-(1-carboxyvinyl)-3-phosphoshikimate = chorismate + phosphate [RHEA:21020]

Pathway: chorismate biosynthesis (metabolic intermediate biosynthesis) in Chryseobacterium pennae.
